LPS lipid A biosynthesis in Lutibacter flavus

Class: Bacterial outer membrane biogenesis. Proteins placed by automatic annotation (unreviewed entries).

Member: UDP-3-O-(3-hydroxymyristoyl)glucosamine N-acyltransferase (EC 2.3.1.191). Genes: lpxD (SAMN04488111_0839, A0A238VQ01), lpxD (SAMN04488111_2014, A0A238XPV0)
  a UDP-3-O-[(3R)-3-hydroxyacyl]-alpha-D-glucosamine + a (3R)-hydroxyacyl-[ACP] = a UDP-2-N,3-O-bis[(3R)-3-hydroxyacyl]-alpha-D-glucosamine + holo-[ACP] + H(+) [RHEA:53836]
